Glycolysis in Shewanella algae

Class: Carbohydrate degradation. Proteins placed by automatic annotation (unreviewed entries).

Sub-pathway: D-glyceraldehyde 3-phosphate and glycerone phosphate from D-glucose
Step 2 of 4: glucose-6-phosphate isomerase (EC 5.3.1.9). Genes: pgi (NCTC10738_02938, A0A380BGG9)
  alpha-D-glucose 6-phosphate = beta-D-fructose 6-phosphate [RHEA:11816]
Step 4 of 4: fructose-bisphosphate aldolase (EC 4.1.2.13). Genes: fda (NCTC10738_00654, A0A2T3H6L2)
  beta-D-fructose 1,6-bisphosphate = D-glyceraldehyde 3-phosphate + dihydroxyacetone phosphate [RHEA:14729]

Sub-pathway: D-glyceraldehyde 3-phosphate from glycerone phosphate
Step 1 of 1: triose-phosphate isomerase (EC 5.3.1.1). Genes: tpiA (NCTC10738_00453, A0A379YSJ8)
  D-glyceraldehyde 3-phosphate = dihydroxyacetone phosphate [RHEA:18585]

Sub-pathway: pyruvate from D-glyceraldehyde 3-phosphate
Step 2 of 5: phosphoglycerate kinase (EC 2.7.2.3). Genes: pgk (NCTC10738_00655, A0A379YYC0)
  (2R)-3-phosphoglycerate + ATP = (2R)-3-phospho-glyceroyl phosphate + ADP [RHEA:14801]
Step 3 of 5: phosphoglycerate mutase (2,3-diphosphoglycerate-dependent) (EC 5.4.2.11); phosphoglycerate mutase (2,3-diphosphoglycerate-independent) (EC 5.4.2.12). Genes: gpmI (NCTC10738_01721, A0A379ZNS8)
  (2R)-2-phosphoglycerate = (2R)-3-phosphoglycerate [RHEA:15901]
Step 4 of 5: phosphopyruvate hydratase (EC 4.2.1.11). Genes: eno (NCTC10738_03113, A0A380BFZ5)
  (2R)-2-phosphoglycerate = phosphoenolpyruvate + H2O [RHEA:10164]
Step 5 of 5: pyruvate kinase (EC 2.7.1.40). Genes: pykA (NCTC10738_03732, A0A380BS54)
  pyruvate + ATP = phosphoenolpyruvate + ADP + H(+) [RHEA:18157]
